Nucleotides in Agarivorans albus MKT 106
Subsystem of EMBL GEMs Agarivorans albus MKT 106, a genome-scale metabolic model of Agarivorans albus MKT 106. It holds 3 reactions and 3 genes.
The model file names no subsystems; reactions are grouped by the subsystem or pathway that their identifiers have in BiGG, VMH, KEGG or MetaCyc, so a group may be only a fragment of its pathway.

1. Adenylate kinase (CPK1)
   CMP + CTP <-> 2 CDP  (cytosol)
   Genes: WP_016401043.1

2. Adenylate kinase (CYTK2_1)
   CTP + DCMP <-> CDP + DCDP  (cytosol)
   Genes: WP_016401043.1

3. Sulfate adenylyltransferase (SADT), EC 2.7.7.4
   ATP + H+ + Sulfate -> Adenosine 5'-phosphosulfate + Diphosphate  (cytosol)
   Genes: WP_016401675.1 and WP_016401676.1